Organism: Chlamydomonas reinhardtii
Source: MapMan bin assignment (PLAZA 5.0)

PLP-dependent serine racemase (1):
CHLRE_06g278101v5

PLP-independent racemase (1):
CHLRE_06g278261v5

MapMan bin: Amino acid metabolism > amino acid racemization
Identifier: 4.3
Parent bin: Amino acid metabolism
Child terms with annotated genes: Amino acid metabolism > amino acid racemization > PLP-dependent serine racemase (1); Amino acid metabolism > amino acid racemization > PLP-independent amino acid racemase (1)
